# MC4R
Organism: Callithrix jacchus

Ligands in cell-cell communication lists:
AGRP: listed by ConnectomeDB2025; inferred from the human pair; PMID 10318826, 11747427, 12815165, 9299416, 9311920, 9893984
ASIP (Agouti-signaling protein): listed by ConnectomeDB2025; inferred from the human pair; PMID 9058374
ENSCJAG00000019936: listed by ConnectomeDB2025; inferred from the human pair; PMID 28273060
POMC: listed by ConnectomeDB2025; inferred from the human pair; PMID 10493100, 11101306, 12165561, 8884876